Cell wall organisation > Casparian strip formation
Phyllostachys edulis, MapMan bin assignment (PLAZA 5.0)

Identifier: 21.10
Parent bin: Cell wall organisation
Child terms with annotated genes: Cell wall organisation > Casparian strip formation > regulatory protein (MYB36) (5); Cell wall organisation > Casparian strip formation > regulatory protein (ESB1) (5); Cell wall organisation > Casparian strip formation > lignin polymerization scaffold protein (CASP) (6)

Cell wall organisation > Casparian strip formation > regulatory protein (MYB36) (5):
- PH02Gene14155
- PH02Gene18997
- PH02Gene26233
- PH02Gene29006
- PH02Gene46454

Cell wall organisation > Casparian strip formation > regulatory protein (ESB1) (5):
PH02Gene18583, PH02Gene15600, PH02Gene00136, PH02Gene44352, PH02Gene44353

Cell wall organisation > Casparian strip formation > lignin polymerization scaffold protein (CASP) (6):
- PH02Gene25001
- PH02Gene07931
- PH02Gene43198
- PH02Gene10031
- PH02Gene23671
- PH02Gene02222
